L-methionine biosynthesis via de novo pathway in Sphingopyxis alaskensis RB2256

Class: Amino-acid biosynthesis. Proteins placed by automatic annotation (unreviewed entries).

Sub-pathway: L-homocysteine from O-succinyl-L-homoserine
Step 1 of 1. Genes: metZ (Sala_1086, Q1GU69)
  O-succinyl-L-homoserine + hydrogen sulfide = L-homocysteine + succinate [RHEA:27826]

Sub-pathway: L-homoserine from L-aspartate
Step 1 of 3: aspartate kinase (EC 2.7.2.4). Genes: Sala_2144 (Q1GR69)
  L-aspartate + ATP = 4-phospho-L-aspartate + ADP [RHEA:23776]
Step 2 of 3: aspartate-semialdehyde dehydrogenase (EC 1.2.1.11). Genes: asd (Sala_2718, Q1GPJ9)
  L-aspartate 4-semialdehyde + phosphate + NADP(+) = 4-phospho-L-aspartate + NADPH + H(+) [RHEA:24284]

Sub-pathway: O-acetyl-L-homoserine from L-homoserine
Step 1 of 1: homoserine O-acetyltransferase (EC 2.3.1.31). Genes: metXA (Sala_2886, Q1GP31)
  L-homoserine + acetyl-CoA = O-acetyl-L-homoserine + CoA [RHEA:13701]

Not placed at a step:
Other members. Genes: Sala_0810 (Q1GUZ2)
